Quinolate metabolism in Probosciger aterrimus

Class: Secondary metabolite metabolism. Proteins placed by automatic annotation (unreviewed entries).

Member: aminocarboxymuconate-semialdehyde decarboxylase (EC 4.1.1.45). Genes: Acmsd (PROATE_R13679, A0A7K5F329)
  (2Z,4Z)-2-amino-3-carboxymuconate 6-semialdehyde + H(+) = 2-aminomuconate 6-semialdehyde + CO2 [RHEA:16557]
